One subsystem of AGORA2 Enterobacter cloacae ERR2221157, a genome-scale metabolic model of Enterobacter cloacae ERR2221157, version 2.01: 16 reactions and 16 genes.

1. arabinose-5-phosphate isomerase, EC 5.3.1.13
   D-ribulose 5-phosphate(2-) ⇌ D-Arabinose 5-phosphate  (cytosol)
   Genes: ERR2221157.contigs.RAST.CDS.2597

2. altronate hydrolase, EC 4.2.1.7
   D-Altronate → 2-Dehydro-3-deoxy-D-gluconate + H2O  (cytosol)
   Genes: ERR2221157.contigs.RAST.CDS.2689

3. 2-dehydro-3-deoxygluconokinase, EC 2.7.1.178, 2.7.1.45
   2-Dehydro-3-deoxy-D-gluconate + ATP → 2-Dehydro-3-deoxy-D-gluconate 6-phosphate + ADP + H+  (cytosol)
   Genes: ERR2221157.contigs.RAST.CDS.193

4. L-arabinose isomerase, EC 5.3.1.4
   L-arabinose ⇌ L-Ribulose  (cytosol)
   Genes: ERR2221157.contigs.RAST.CDS.1050

5. glucuronate isomerase (D-glucuronate), EC 5.3.1.12
   D-glucuronate ⇌ D-Fructuronate  (cytosol)
   Genes: ERR2221157.contigs.RAST.CDS.2688

6. Mannonate oxidoreductase, EC 1.1.1.57
   D-Mannonate + NAD+ ⇌ D-Fructuronate + H+ + NADH  (cytosol)
   Genes: ERR2221157.contigs.RAST.CDS.4634 or ERR2221157.contigs.RAST.CDS.2457

7. glucuronate isomerase (D-galacturonate), EC 5.3.1.12
   D-Galacturonate ⇌ D-Tagaturonate  (cytosol)
   Genes: ERR2221157.contigs.RAST.CDS.2688

8. tagaturonate reductase, EC 1.1.1.58
   D-Altronate + NAD+ ⇌ H+ + NADH + D-Tagaturonate  (cytosol)
   Genes: ERR2221157.contigs.RAST.CDS.4402

9. 3-keto-L-gulonate 6-phosphate decarboxylase, EC 4.1.1.85
   3-keto-L-gulonate-6-phosphate + H+ → CO2 + L-Xylulose 5-phosphate  (cytosol)
   Genes: ERR2221157.contigs.RAST.CDS.441

10. L-ribulose-5-phosphate 3-epimerase, EC 5.1.3.22, 5.-.-.-
   L-Ribulose 5-phosphate ⇌ L-Xylulose 5-phosphate  (cytosol)
   Genes: ERR2221157.contigs.RAST.CDS.440

11. D-mannonate hydrolyase, EC 4.2.1.8
   D-Mannonate → 2-Dehydro-3-deoxy-D-gluconate + H2O  (cytosol)
   Genes: ERR2221157.contigs.RAST.CDS.2458

12. L-ribulose-phosphate 4-epimerase, EC 5.1.3.4
   L-Ribulose 5-phosphate ⇌ D-xylulose 5-phosphate(2-)  (cytosol)
   Genes: ERR2221157.contigs.RAST.CDS.1049 or ERR2221157.contigs.RAST.CDS.1370

13. Rhamnulokinase, EC 2.7.1.5
   ATP + L-xylulose ⇌ ADP + H+ + L-Xylulose 1-phosphate  (cytosol)
   Genes: ERR2221157.contigs.RAST.CDS.273

14. xylose isomerase, EC 5.3.1.5
   aldehydo-D-xylose ⇌ D-xylulose  (cytosol)
   Genes: ERR2221157.contigs.RAST.CDS.1388

15. 3-Dehydro-L-gulonate:NAD+ 2-oxidoreductase, EC 1.1.1.130
   3-dehydro-L-gulonate + NADP+ ⇌ (4R,5S)-4,5,6-trihydroxy-2,3-dioxohexanoate + H+ + NADPH  (cytosol)
   Genes: ERR2221157.contigs.RAST.CDS.1377

16. 2,3 dioxo-L-gulonate reductase, EC 1.1.1.-
   (4R,5S)-4,5,6-trihydroxy-2,3-dioxohexanoate + H+ + NADH → 3-dehydro-L-gulonate + NAD+  (cytosol)
   Genes: ERR2221157.contigs.RAST.CDS.1377

Genes: ERR2221157.contigs.RAST.CDS.1377, ERR2221157.contigs.RAST.CDS.2597, ERR2221157.contigs.RAST.CDS.2689, ERR2221157.contigs.RAST.CDS.1050, ERR2221157.contigs.RAST.CDS.193, ERR2221157.contigs.RAST.CDS.2688, ERR2221157.contigs.RAST.CDS.441, ERR2221157.contigs.RAST.CDS.4634, ERR2221157.contigs.RAST.CDS.2457, ERR2221157.contigs.RAST.CDS.2458, ERR2221157.contigs.RAST.CDS.440, ERR2221157.contigs.RAST.CDS.1049, ERR2221157.contigs.RAST.CDS.1370, ERR2221157.contigs.RAST.CDS.273, ERR2221157.contigs.RAST.CDS.4402, ERR2221157.contigs.RAST.CDS.1388

Subsystem: Pentose and glucuronate interconversions